# RNA processing > organelle machinery > RNA modification > C-to-U RNA editing > RNA editing factor (ORRM)

Organism: Amborella trichopoda
Source: MapMan bin assignment (PLAZA 5.0)

Genes assigned to this bin (4):
- ATR0177G053
- ATR0561G266
- ATR0564G395
- ATR0804G041

Identifier: 16.11.3.3.2
Parent bin: RNA processing > organelle machinery > RNA modification > C-to-U RNA editing
